Organism: Phaseolus vulgaris
Source: CommonbeanCyc enzyme list, placed on PMN pathways by enzyme name (computationally predicted pathway/genome database)

Reaction steps:
1. a [biotin carboxyl-carrier protein]-L-lysine + biotin + ATP => diphosphate + AMP + a [biotin carboxyl-carrier protein]-N6-biotinyl-L-lysine + H+ (EC 6.3.4.15)
   enzyme: biotin-[acetyl-CoA-carboxylase] ligase, encoded by Phvul.009G121400
2. 2 [biotin carboxyl-carrier protein]-N6-biotinyl-L-lysine => a [biotin carboxyl-carrier-protein dimer]-N6-biotinyl-L-lysine (spontaneous)
3. a [biotin carboxyl-carrier-protein dimer]-N6-biotinyl-L-lysine + hydrogen carbonate + ATP => phosphate + a [carboxyl-carrier protein dimer]-N6-carboxybiotinyl-L-lysine + ADP + H+ (EC 6.3.4.14)
   enzyme: biotin carboxylase, encoded by Phvul.002G302900, Phvul.009G028700
   follows step 4
4. acetyl-CoA + a [carboxyl-carrier protein dimer]-N6-carboxybiotinyl-L-lysine => malonyl-CoA + a [biotin carboxyl-carrier-protein dimer]-N6-biotinyl-L-lysine (EC 2.1.3.15)
   no enzyme is linked to this step in the database

Genes (3): Phvul.009G121400, Phvul.002G302900, Phvul.009G028700

The pathway described above is: biotin-carboxyl carrier protein assembly

Identifier: PWY0-1264
Synonyms: BCCP assembly; [biotin-carboxyl carrier protein]
Pathway class: Generation of Precursor Metabolites and Energy
Linked pathways: acetyl-CoA -> pyruvate decarboxylation to acetyl CoA; malonyl-CoA -> fatty acid biosynthesis initiation I
Evidence in the reference record: experimental

Summary (from the reference record of this pathway):
General Background Biotin-dependent carboxylases constitute a group of enzymes with many common features in structure and mechanism. These enzymes have been identified in prokaryotic and eukaryotic organisms. Some members of this family include acetyl-CoA carboxylase, propionyl-CoA carboxylase, pyruvate decarboxylase and the Propionibacterium freudenreichii transcarboxylase [PMID 8366018]. These enzymes are involved in various metabolic reactions such as lipogenesis, gluconeogenesis, and amino acid metabolism. Another group of bioin-dependent enzymes are the decarboxylases mediating sodium transport [PMID 2896195] (for an example, see biotin-dependent malonate decarboxylase from Malonomonas rubra). The different biotin-dependent enzymes have different architectures in different organisms. For example, eukaryotic acetyl-CoA carboxylases contain three functional modules in one large polypeptide (biotin carboxylase/biotin-carboxyl-carrier protein/carboxyltransferase), eukaryotic propionyl-CoA-carboxylases and bifunctional acetyl/propionyl-CoA carboxylases of Mycobacteria are composed of a coupled biotin carboxylase/biotin-carboxyl-carrier protein polypeptide and separate carboxyltransferase proteins, while all the subunits of Escherichia coli acetyl-CoA carboxylase exist as single proteins [PMID 8102604, 7909542, 8772169]. About This Pathway The enzyme acetyl-CoA carboxylase is one of the key enzymes in the biosynthesis of fatty acids (see superpathway of fatty acid biosynthesis initiation (E. coli)). The Escherichia coli K-12 enzyme complex is composed of two catalytic units and one carrier protein, encoded by four different genes. The catalytic units are biotin carboxylase (BC), a homodimer encoded by the accC gene, and acetyl-CoA carboxylase (ACCT), an α2β2 tetramer, encoded by the accA and accD genes. The carrier protein is the biotin carboxyl carrier protein (BCCP), a homodimer encoded by the accB gene. The BCCP monomer is biotinylated by the enzyme biotin-[acetyl-CoA-carboxylase] ligase. Following dimerization of the biotinylated monomers, biotin carboxylase (BC) catalyzes the addition of CO2 to the carrier protein dimer, forming a carboxylated-biotinylated [BCCP dimer] (carboxy-BCCP). a carboxylated-biotinylated [BCCP dimer] in turn is the substrate for ACCT, which transfers the carboxy group to acetyl-CoA, resulting in the formation of malonyl-CoA and the regeneration of biotin carboxyl carrier protein (dimer). Both biotinylation and carboxylation of the carrier protein require ATP, while the last step, transfer of the carboxy group to acetyl-CoA, does not [PMID 15749055]. The pathway has been summarized by the EC reaction 6.4.1.2, as follows: ATP + acetyl-CoA + hydrogencarbonate → malonyl-CoA + ADP + phosphate + H+
